Organism: Macaca mulatta

Ligands in cell-cell communication lists:
POSTN: listed by ConnectomeDB2025; inferred from the human pair; PMID 36325910
SPARC: listed by ConnectomeDB2025; inferred from the human pair; PMID 16670288
TGFBI: listed by ConnectomeDB2025; inferred from the human pair; PMID 36325910

Receptor: STAB1